Organism: Pontibacter indicus. Proteins placed by automatic annotation (unreviewed entries).

Sub-pathway: CDP-diacylglycerol from sn-glycerol 3-phosphate
Step 3 of 3: phosphatidate cytidylyltransferase (EC 2.7.7.41). Genes: SAMN05444128_2117 (A0A1R3XEB0)
  a 1,2-diacyl-sn-glycero-3-phosphate + CTP + H(+) = a CDP-1,2-diacyl-sn-glycerol + diphosphate [RHEA:16229]

Pathway: CDP-diacylglycerol biosynthesis (phospholipid metabolism) in Pontibacter indicus.
